EMBL GEMs Nitrosovibrio tenuis Nv1: Fatty Acid Degradation
Organism: Nitrosovibrio tenuis Nv1
3 reactions and 3 genes.
The model file names no subsystems; reactions are grouped by the subsystem or pathway that their identifiers have in BiGG, VMH, KEGG or MetaCyc, so a group may be only a fragment of its pathway.

reaction | equation | compartment | EC | gene rule | PMID
ACOAD1: Acyl-CoA dehydrogenase (butanoyl-CoA) | Crotonoyl-CoA + H+ + NADH -> Butanoyl-CoA + NAD+ | cytosol | 1.3.99.2 | WP_090829156.1 | -
ACOAD2: Acyl-CoA dehydrogenase (hexanoyl-CoA) | H+ + Trans-Hex-2-enoyl-CoA + NADH -> Hexanoyl-CoA (n-C6:0CoA) + NAD+ | cytosol | 1.3.1.44 | WP_090828951.1 | -
FACOAL140: Fatty acid  CoA ligase  tetradecanoate | ATP + CoA + Tetradecanoate (n-C14:0) -> AMP + Diphosphate + Tetradecanoyl-CoA (n-C14:0CoA) | cytosol | - | WP_090829620.1 | -

Genes: WP_090829156.1, WP_090828951.1, WP_090829620.1